Gluconeogenesis in Allostigmatella erecta

Class: Carbohydrate biosynthesis. Proteins placed by automatic annotation (unreviewed entries).

Member: phosphoenolpyruvate carboxykinase (GTP) (EC 4.1.1.32). Genes: pckG (SAMN05443639_105326, A0A1I0I6J2)
  oxaloacetate + GTP = phosphoenolpyruvate + GDP + CO2 [RHEA:10388]
Member: pyruvate, water dikinase (EC 2.7.9.2). Genes: SAMN05443639_11558 (A0A1I0KVF1)
  pyruvate + ATP + H2O = phosphoenolpyruvate + AMP + phosphate + 2 H(+) [RHEA:11364]
Member: glucose-6-phosphate isomerase (EC 5.3.1.9). Genes: pgi (SAMN05443639_12473, A0A1I0LDH4)
  alpha-D-glucose 6-phosphate = beta-D-fructose 6-phosphate [RHEA:11816]
Member: triose-phosphate isomerase (EC 5.3.1.1). Genes: tpiA (SAMN05443639_12833, A0A1I0LF97)
  D-glyceraldehyde 3-phosphate = dihydroxyacetone phosphate [RHEA:18585]
